# Vitamin B6 metabolism - Candidatus Pantoea carbekii US
KEGG pathway pck00750
Organism: Candidatus Pantoea carbekii US (Prokaryotes > Bacteria > Enterobacteria > Pantoea)
The steps and any description are KEGG's general ones. This genome's genes are matched to them by orthology.
Class: Metabolism > Metabolism of cofactors and vitamins

[Pyridoxal phosphate biosynthesis, erythrose-4P => pyridoxal-P (module M00124, partly present)]
1) D-Erythrose 4-phosphate <=> 4-Phospho-D-erythronate. Reaction R01825. No gene is listed for this step.
2) 4-Phospho-D-erythronate <=> 2-Oxo-3-hydroxy-4-phosphobutanoate. 4-Phospho-D-erythronate + NAD+ <=> 2-Oxo-3-hydroxy-4-phosphobutanoate + NADH + H+ (R04210, EC 1.1.1.290). Catalysed by erythronate-4-phosphate dehydrogenase: BMSBPS_0161.
3) 2-Oxo-3-hydroxy-4-phosphobutanoate <=> O-Phospho-4-hydroxy-L-threonine. O-Phospho-4-hydroxy-L-threonine + 2-Oxoglutarate <=> 2-Oxo-3-hydroxy-4-phosphobutanoate + L-Glutamate (R05085, EC 2.6.1.52). Catalysed by phosphoserine aminotransferase: BMSBPS_0355.
4) O-Phospho-4-hydroxy-L-threonine => 2-Amino-3-oxo-4-phosphonooxybutyrate. O-Phospho-4-hydroxy-L-threonine + NAD+ <=> 2-Amino-3-oxo-4-phosphonooxybutyrate + NADH + H+ (R05681, EC 1.1.1.262). Catalysed by 4-hydroxythreonine-4-phosphate dehydrogenase: BMSBPS_0118.
5) 2-Amino-3-oxo-4-phosphonooxybutyrate => 3-Amino-2-oxopropyl phosphate. 2-Amino-3-oxo-4-phosphonooxybutyrate <=> 3-Amino-2-oxopropyl phosphate + CO2 (R07406, EC 1.1.1.262). Catalysed by 4-hydroxythreonine-4-phosphate dehydrogenase: BMSBPS_0118.
6) 3-Amino-2-oxopropyl phosphate => Pyridoxine phosphate. 3-Amino-2-oxopropyl phosphate + 1-Deoxy-D-xylulose 5-phosphate <=> Pyridoxine phosphate + Orthophosphate + 2 H2O (R05838, EC 2.6.99.2). Catalysed by pyridoxine 5-phosphate synthase: BMSBPS_0040.
7) Pyridoxine phosphate => Pyridoxal phosphate. Pyridoxine phosphate + Oxygen <=> Hydrogen peroxide + Pyridoxal phosphate (R00278, EC 1.4.3.5). Catalysed by pyridoxamine 5'-phosphate oxidase: BMSBPS_0274.

[Further reactions]
  O-Phospho-4-hydroxy-L-threonine => 4-Hydroxy-L-threonine. O-Phospho-4-hydroxy-L-threonine + H2O <=> 4-Hydroxy-L-threonine + Orthophosphate (R05086, EC 4.2.3.1). Catalysed by threonine synthase: BMSBPS_0134.
  Pyridoxine <=> Pyridoxal. Pyridoxine + Oxygen <=> Pyridoxal + Hydrogen peroxide (R01711, EC 1.4.3.5). Catalysed by pyridoxamine 5'-phosphate oxidase: BMSBPS_0274.
  Pyridoxamine phosphate => Pyridoxal phosphate. Pyridoxamine phosphate + H2O + Oxygen <=> Pyridoxal phosphate + Ammonia + Hydrogen peroxide (R00277, EC 1.4.3.5). Catalysed by pyridoxamine 5'-phosphate oxidase: BMSBPS_0274.
  Pyridoxamine <=> Pyridoxal. Pyridoxamine + H2O + Oxygen <=> Pyridoxal + Ammonia + Hydrogen peroxide (R01710, EC 1.4.3.5). Catalysed by pyridoxamine 5'-phosphate oxidase: BMSBPS_0274.
